Organism: Rhodopirellula europaea 6C. Proteins placed by automatic annotation (unreviewed entries).

Member: thymidylate synthase (EC 2.1.1.45). Genes: thyA (RE6C_03017, M2B269)
  dUMP + (6R)-5,10-methylene-5,6,7,8-tetrahydrofolate = 7,8-dihydrofolate + dTMP [RHEA:12104]

Pathway: dTTP biosynthesis (pyrimidine metabolism) in Rhodopirellula europaea 6C.
